Pathway: Vancomycin resistance - Acidithiobacillus thiooxidans
KEGG pathway atx01502
Organism: Acidithiobacillus thiooxidans (Prokaryotes > Bacteria > other Pseudomonadota > Acidithiobacillus)
Genes are placed on KEGG's reference pathway by orthology. The organism may not use every step.
Class: Human Diseases > Drug resistance: antimicrobial

[Genes]
- ddl (GCD22_00295): D-alanine--D-alanine ligase [K01921; EC 6.3.2.4]
- alr (GCD22_03399): alanine racemase [K01775; EC 5.1.1.1]
- murF (GCD22_00302): UDP-N-acetylmuramoyl-tripeptide--D-alanyl-D-alanine ligase [K01929; EC 6.3.2.10]
- mraY (GCD22_00301): phospho-N-acetylmuramoyl-pentapeptide-transferase [K01000; EC 2.7.8.13]
- murG (GCD22_00298): undecaprenyldiphospho-muramoylpentapeptide beta-N-acetylglucosaminyltransferase [K02563; EC 2.4.1.227]
